# Araip.F3CGD targets

Organism: Arachis ipaensis
Source: PlantRegMap
Method: promoter motif matches that lie in conserved elements or pass the FunTFBS conservation filter

Targets with a functional binding site (FunTFBS) (10):
Araip.1FE4P, Araip.86M4W, Araip.99TS6, Araip.G1VCS, Araip.GVK2U, Araip.GX46W, Araip.H07NM, Araip.MS5EY, Araip.NI3S3, Araip.R3JIW

Targets with a motif in a conserved element (105):
Araip.0J2LC, Araip.0QJ9H, Araip.19KXY, Araip.1A8RZ, Araip.1T29I, Araip.275GD, Araip.29IJS, Araip.2VT5V, Araip.37K80, Araip.3R8U1, Araip.417B9, Araip.44SH7, Araip.45013, Araip.4747R, Araip.4F2DK, Araip.4I4L7, Araip.53NP1, Araip.54CD5, Araip.5U8GK, Araip.68FET, Araip.72FUN, Araip.7P78Q, Araip.81CQ3, Araip.8QE72, Araip.8Z53B,
Araip.9AX4J, Araip.9F12T, Araip.9Y5MC, Araip.A5ZJ4, Araip.B37W7, Araip.BUY27, Araip.C4HFA, Araip.CI6YM, Araip.CSG3E, Araip.D2231, Araip.D8K5Y, Araip.DCY2A, Araip.E0FPV, Araip.E0NQ0, Araip.EK901, Araip.F3EH4, Araip.F5QUZ, Araip.F7V65, Araip.FB76I, Araip.FJ0ZG, Araip.FM0Y1, Araip.FQ3NJ, Araip.FZ2I8, Araip.G60FY, Araip.GGZ7C,
Araip.H5UA4, Araip.HEI1D, Araip.HF5I3, Araip.HMD3W, Araip.HWH2I, Araip.I2F3A, Araip.I2LNQ, Araip.I3ZKC, Araip.I6EYC, Araip.IUQ6M, Araip.J6T7F, Araip.J7INA, Araip.J8NC0, Araip.JAJ4W, Araip.JK7V6, Araip.JUM79, Araip.KD9L9, Araip.KRG2J, Araip.KS1GL, Araip.KVB6S, Araip.KY9YD, Araip.L0QR9, Araip.L5PVW, Araip.LVU2P, Araip.LZ24L,
Araip.LZ9P5, Araip.M7EQK, Araip.M9DFJ, Araip.MA0JY, Araip.ND6SW, Araip.P2JYL, Araip.PQA88, Araip.QKJ0T, Araip.QXV18, Araip.R5QTL, Araip.R8A5S, Araip.R99K0, Araip.RR5D9, Araip.S7X4H, Araip.S9EHS, Araip.SL7D7, Araip.SRD5Q, Araip.SX16H, Araip.T5KLW, Araip.T9TY3, Araip.TQ3EY, Araip.TX336, Araip.U451Y, Araip.UN99M, Araip.US4K5,
Araip.V3CJ6, Araip.Y9YMZ, Araip.Z2ADB, Araip.Z851G, Araip.ZZ7AC
